Steroid degradation - Salipiger abyssi
KEGG pathway paby00984
Organism: Salipiger abyssi (Prokaryotes > Bacteria > Alphaproteobacteria > Salipiger)
Genes are placed on KEGG's reference pathway by orthology. The organism may not use every step.
Class: Metabolism > Xenobiotics biodegradation and metabolism

Reactions
* 3-[(3aS,4S,5R,7aS)-5-Hydroxy-7a-methyl-1-oxooctahydro-1H-inden-4-yl]-3-oxopropanoyl-CoA => Acetyl-CoA + (3aS,4S,5R,7aS)-5-Hydroxy-7a-methyl-1-oxooctahydro-1H-indene-4-carboxyl-CoA. 3-[(3aS,4S,5R,7aS)-5-Hydroxy-7a-methyl-1-oxooctahydro-1H-inden-4-yl]-3-oxopropanoyl-CoA + CoA <=> (3aS,4S,5R,7aS)-5-Hydroxy-7a-methyl-1-oxooctahydro-1H-indene-4-carboxyl-CoA + Acetyl-CoA (R13479, EC 2.3.1.16). Catalysed by acetyl-CoA acyltransferase: Ga0080574_TMP524.
* 9-Carboxy-6-methyl-3,7-dioxononanoyl-CoA => Acetyl-CoA + 7-Carboxy-4-methyl-5-oxoheptanoyl-CoA. 9-Carboxy-6-methyl-3,7-dioxononanoyl-CoA + CoA <=> 7-Carboxy-4-methyl-5-oxoheptanoyl-CoA + Acetyl-CoA (R13483, EC 2.3.1.16). Catalysed by acetyl-CoA acyltransferase: Ga0080574_TMP524.
* (25R)-3-Oxocholest-4-en-26-oyl-CoA <=> (25S)-3-Oxocholest-4-en-26-oyl-CoA (R13462, EC 5.1.99.4). Catalysed by alpha-methylacyl-CoA racemase: Ga0080574_TMP5024.
* 3,24-Dioxocholest-4-en-26-oyl-CoA => Propanoyl-CoA + 3-Oxochol-4-en-24-oyl-CoA. 3,24-Dioxocholest-4-en-26-oyl-CoA + CoA <=> 3-Oxochol-4-en-24-oyl-CoA + Propanoyl-CoA (R13467, EC 2.3.1.16). Catalysed by acetyl-CoA acyltransferase: Ga0080574_TMP524.
* 3,22-Dioxochol-4-en-24-oyl-CoA => Acetyl-CoA + 3-Oxopregnene-20-carboxyl-CoA. 3,22-Dioxochol-4-en-24-oyl-CoA + CoA <=> 3-Oxopregnene-20-carboxyl-CoA + Acetyl-CoA (R13471, EC 2.3.1.16). Catalysed by acetyl-CoA acyltransferase: Ga0080574_TMP524.
